Organism: Malus domestica
Source: MapMan bin assignment (PLAZA 5.0)

Subunit A (2):
MD09G1165200, MD17G1162700

Subunit B (2):
MD05G1124700, MD10G1127400

Subunit C (2):
MD09G1004500, MD17G1008500

Subunit D (2):
MD17G1143000, MD09G1156500

Subunit E (4):
MD12G1192200, MD06G1099600, MD14G1119200, MD04G1177000

Subunit F (2):
MD04G1224300, MD12G1241000

Subunit G (4):
MD04G1098400, MD08G1220000, MD12G1119300, MD15G1410200

Subunit H (3):
MD01G1238200, MD01G1238500, MD07G1310400

MapMan bin: Solute transport > primary active transport > V-type ATPase complex > peripheral V1 subcomplex
Identifier: 24.1.1.2
Parent bin: Solute transport > primary active transport > V-type ATPase complex
Child terms with annotated genes: Solute transport > primary active transport > V-type ATPase complex > peripheral V1 subcomplex > subunit A (2); Solute transport > primary active transport > V-type ATPase complex > peripheral V1 subcomplex > subunit B (2); Solute transport > primary active transport > V-type ATPase complex > peripheral V1 subcomplex > subunit C (2); Solute transport > primary active transport > V-type ATPase complex > peripheral V1 subcomplex > subunit D (2); Solute transport > primary active transport > V-type ATPase complex > peripheral V1 subcomplex > subunit E (4); Solute transport > primary active transport > V-type ATPase complex > peripheral V1 subcomplex > subunit F (2); Solute transport > primary active transport > V-type ATPase complex > peripheral V1 subcomplex > subunit G (4); Solute transport > primary active transport > V-type ATPase complex > peripheral V1 subcomplex > subunit H (3)
